EMBL GEMs Marivita hallyeonensis DSM 29431: Nitrogen metabolism
Organism: Marivita hallyeonensis DSM 29431
6 reactions and 9 genes.
The model file names no subsystems; reactions are grouped by the subsystem or pathway that their identifiers have in BiGG, VMH, KEGG or MetaCyc, so a group may be only a fragment of its pathway.

reaction | equation | compartment | EC | gene rule | PMID
Allantoinase | Allantoin + H2O => Allantoate + H+ | cytosol | 3.5.2.5 | WP_072775988.1 or WP_072777232.1 or WP_084066199.1 | -
L-glutamate ferredoxin oxidoreductase | 2-Oxoglutarate + L-Glutamine + 2 H+ + 2 Reduced ferredoxin => 2 L-Glutamate + 2 Oxidized ferredoxin | cytosol | 1.4.7.1 | WP_072777704.1 | -
GLYCL 2 | CO2 + 5,10-Methylenetetrahydrofolate + Nicotinamide adenine dinucleotide - reduced + Ammonium => Glycine + Nicotinamide adenine dinucleotide + 5,6,7,8-Tetrahydrofolate | cytosol | 2.1.2.10 | WP_072776699.1 or WP_072779980.1 | -
Carboxylic acid dissociation | CO2 + H2O <=> Carbonic acid | cytosol | - | WP_072777717.1 | -
Ferredoxin-nitrate reductase | 2 H+ + Nitrate + 2 Reduced ferredoxin => H2O + Nitrite + 2 Oxidized ferredoxin | cytosol | 1.7.7.2 | WP_072777418.1 | -
Ureidoglycolate hydrolase | 2 H+ + H2O + (-)-Ureidoglycolate => CO2 + Glyoxylate + 2 Ammonium | cytosol | 3.5.3.19 | WP_072777861.1 | -

Genes: WP_072775988.1, WP_072777232.1, WP_084066199.1, WP_072777704.1, WP_072776699.1, WP_072779980.1, WP_072777717.1, WP_072777418.1, WP_072777861.1